One subsystem of EMBL GEMs Cryobacterium psychrotolerans CGMCC 1 5382, a genome-scale metabolic model of Cryobacterium psychrotolerans CGMCC 1 5382: 13 reactions and 17 genes.
The model file names no subsystems; reactions are grouped by the subsystem or pathway that their identifiers have in BiGG, VMH, KEGG or MetaCyc, so a group may be only a fragment of its pathway.

reaction | equation | compartment | EC | gene rule | PMID
Aspartate kinase | L-Aspartate + ATP <=> 4-Phospho-L-aspartate + ADP | cytosol | 2.7.2.4 | WP_092324300.1 | -
Aspartate-semialdehyde dehydrogenase | L-Aspartate 4-semialdehyde + NADP+ + Phosphate <=> 4-Phospho-L-aspartate + H+ + NADPH | cytosol | 1.2.1.11 | WP_092324298.1 | -
L-allo-threonine dehydrogenase | L-Allo-threonine + NADP+ <=> L-2-Amino-3-oxobutanoate + H+ + NADPH | cytosol | 1.1.1.381 | WP_092323022.1 | -
Homoserine dehydrogenase (NADPH) | L-Homoserine + NADP+ <=> L-Aspartate 4-semialdehyde + H+ + NADPH | cytosol | 1.1.1.3 | WP_092321669.1 | -
Dihydrodipicolinate synthase | L-Aspartate 4-semialdehyde + Pyruvate => 2,3-Dihydrodipicolinate + H+ + 2 H2O | cytosol | - | WP_092322966.1 or WP_092323927.1 | -
Dihydrodipicolinate reductase (NADPH) | 2,3-Dihydrodipicolinate + H+ + NADPH => NADP+ + 2,3,4,5-Tetrahydrodipicolinate | cytosol | 1.3.1.26 | WP_092323918.1 | -
Tetrahydrodipicolinate succinylase | H2O + Succinyl-CoA + 2,3,4,5-Tetrahydrodipicolinate => CoA + N-Succinyl-2-L-amino-6-oxoheptanedioate | cytosol | 2.3.1.117 | WP_092323221.1 or WP_092324036.1 or WP_092325244.1 | -
Succinyldiaminopimelate transaminase | 2-Oxoglutarate + N-Succinyl-LL-2,6-diaminoheptanedioate <=> L-Glutamate + N-Succinyl-2-L-amino-6-oxoheptanedioate | cytosol | 2.6.1.17 | WP_092324154.1 | -
Homoserine kinase | ATP + L-Homoserine => ADP + H+ + O-Phospho-L-homoserine | cytosol | 2.7.1.39 | WP_092321668.1 | -
Threonine synthase | H2O + O-Phospho-L-homoserine => Phosphate + L-Threonine | cytosol | 4.2.3.1 | WP_092321738.1 | -
Succinyl-diaminopimelate desuccinylase | H2O + N-Succinyl-LL-2,6-diaminoheptanedioate => LL-2,6-Diaminoheptanedioate + Succinate | cytosol | 3.5.1.18 | WP_092323559.1 or WP_092325246.1 | -
Diaminopimelate epimerase | LL-2,6-Diaminoheptanedioate <=> Meso-2,6-Diaminoheptanedioate | cytosol | 5.1.1.7 | WP_092323941.1 | -
Diaminopimelate decarboxylase | Meso-2,6-Diaminoheptanedioate + H+ => CO2 + L-Lysine | cytosol | 4.1.1.20 | WP_092321671.1 | -

Genes: WP_092324298.1, WP_092324300.1, WP_092323022.1, WP_092321671.1, WP_092323941.1, WP_092323918.1, WP_092322966.1, WP_092323927.1, WP_092321669.1, WP_092321668.1, WP_092323559.1, WP_092325246.1, WP_092324154.1, WP_092323221.1, WP_092324036.1, WP_092325244.1, WP_092321738.1

Subsystem: Threonine and Lysine Metabolism